MapMan bin: 8 > 1 > 1 > 4
Species: Solanum tuberosum
Database: MapMan bin assignment (Mercator4 v7, UniTato)
Identifier: 8.1.1.4
Parent bin: Secondary metabolism > terpenoid biosynthesis > mevalonate (MVA) pathway

Genes assigned to this bin (1):
- Soltu.DM.01G038410
